A KEGG organism pathway
Organism: Micromonospora cathayae (Prokaryotes > Bacteria > Actinomycetota > Micromonospora)
Genes are placed on KEGG's reference pathway by orthology. The organism may not use every step.
Only part of this genome's gene assignments is listed here.

Reactions
4-Fumarylacetoacetate => Fumarate + Acetoacetate. Acetoacetate + Fumarate <=> 4-Fumarylacetoacetate + H2O (R01364, EC 3.7.1.2). Catalysed by fumarylacetoacetase: fahA (PVK37_04225).

Name of this pathway: Styrene degradation - Micromonospora cathayae
KEGG pathway mcay00643
Class: Metabolism > Xenobiotics biodegradation and metabolism
